Galactose metabolism - Oceanisphaera avium
KEGG pathway ocm00052
Organism: Oceanisphaera avium (Prokaryotes > Bacteria > other Gammaproteobacteria > Oceanisphaera)
Projected from a reference pathway through KEGG orthologs, so not all of it need apply to this organism.
Class: Metabolism > Carbohydrate metabolism

## Reactions
  UDP-alpha-D-galactose <=> UDP-alpha-D-galactofuranose (R00505, EC 5.4.99.9). Catalysed by UDP-galactopyranose mutase: CBP12_08540.
  D-Tagatose 6-phosphate <=> D-Tagatose 1,6-bisphosphate. D-Tagatose 6-phosphate + ATP <=> D-Tagatose 1,6-bisphosphate + ADP (R03236, EC 2.7.1.11). Catalysed by 6-phosphofructokinase 1: CBP12_02560.
  D-Tagatose 6-phosphate <=> D-Tagatose 1,6-bisphosphate. CTP + D-Tagatose 6-phosphate <=> CDP + D-Tagatose 1,6-bisphosphate (R03237, EC 2.7.1.11). Catalysed by 6-phosphofructokinase 1: CBP12_02560.
  D-Tagatose 6-phosphate <=> D-Tagatose 1,6-bisphosphate. UTP + D-Tagatose 6-phosphate <=> UDP + D-Tagatose 1,6-bisphosphate (R03238, EC 2.7.1.11). Catalysed by 6-phosphofructokinase 1: CBP12_02560.
  D-Tagatose 6-phosphate <=> D-Tagatose 1,6-bisphosphate. ITP + D-Tagatose 6-phosphate <=> IDP + D-Tagatose 1,6-bisphosphate (R03239, EC 2.7.1.11). Catalysed by 6-phosphofructokinase 1: CBP12_02560.
  D-Glucose 1-phosphate <=> UDP-glucose. UTP + D-Glucose 1-phosphate <=> Diphosphate + UDP-glucose (R00289, EC 2.7.7.9). Catalysed by UTP--glucose-1-phosphate uridylyltransferase: CBP12_01380.
  D-Glucose 1-phosphate <=> alpha-D-Glucose 6-phosphate (R00959, EC 5.4.2.2). Catalysed by phosphoglucomutase: CBP12_01990.
